Organism: Rhodnius neglectus. Proteins placed by automatic annotation (unreviewed entries).

Sub-pathway: L-homocysteine from S-adenosyl-L-homocysteine
Step 1 of 1: adenosylhomocysteinase (EC 3.13.2.1). Genes: A0A0N7Z8X0, A0A0P4VQ25
  S-adenosyl-L-homocysteine + H2O = L-homocysteine + adenosine [RHEA:21708]

Pathway: L-homocysteine biosynthesis (amino-acid biosynthesis) in Rhodnius neglectus.
